Phenylpropanoid biosynthesis in Plasmodium knowlesi (strain H)
Subsystem of Path2Models BMID000000140464, a genome-scale metabolic model of Plasmodium knowlesi (strain H). It holds 3 reactions and 1 gene.
The model assigns no subsystems; reactions are grouped by the KEGG pathway of their KEGG reaction, so a group may be only a fragment of its pathway. Arrows are two-way because the pipeline did not curate directions.

1. Donor:hydrogen-peroxide oxidoreductase, EC 1.11.1.21, 1.11.1.7
   4-hydroxycinnamyl alcohol <=> p-hydroxyphenyl lignin  (intracellular)
   Genes: PKNH_0116700

2. Donor:hydrogen-peroxide oxidoreductase, EC 1.11.1.21, 1.11.1.7
   coniferol <=> guaiacyl lignin  (intracellular)
   Genes: PKNH_0116700

3. Donor:hydrogen-peroxide oxidoreductase, EC 1.11.1.21, 1.11.1.7
   sinapyl alcohol <=> syringal lignin  (intracellular)
   Genes: PKNH_0116700